Organism: Aquilegia oxysepala
Source: MapMan bin assignment (PLAZA 5.0)

Genes assigned to this bin (3):
- Aqoxy1G01244
- Aqoxy5G03462
- Aqoxy7G00258

MapMan bin: Solute transport > primary active transport > V-type ATPase complex > peripheral V1 subcomplex > subunit G
Identifier: 24.1.1.2.7
Parent bin: Solute transport > primary active transport > V-type ATPase complex > peripheral V1 subcomplex
